Gluconeogenesis in Mycoplasma phocoenae

Class: Carbohydrate biosynthesis. Proteins placed by automatic annotation (unreviewed entries).

Member: triose-phosphate isomerase (EC 5.3.1.1). Genes: HGG69_01815 (A0A858U4P4)
  D-glyceraldehyde 3-phosphate = dihydroxyacetone phosphate [RHEA:18585]
